Lelliottia_amnigena_S13_bc13__testmultiplegenomes_RAST_fbamodel_SEED_model (TheMEMOLab/SalmonMicrobialGenomeAtlas_SMGA): Pyrimidine metabolism
Organism: Lelliottia amnigena
75 reactions and 54 genes.
The model file names no subsystems; reactions are grouped by the subsystem or pathway that their identifiers have in BiGG, VMH, KEGG or MetaCyc, so a group may be only a fragment of its pathway.

- ATP + CMP + H+ <=> ADP + CDP in the cytosol_0. ATP:CMP phosphotransferase (EC 2.7.4.14, 2.7.4.25), encoded by Lelliottia_amnigena_S13_bc13__testmultiplegenomes.RAST.CDS.2297.
- H2O + CDP => Phosphate + CMP + 2 H+ in the cytosol_0. CDP phosphohydrolase (EC 3.6.1.5, 3.6.1.6), encoded by Lelliottia_amnigena_S13_bc13__testmultiplegenomes.RAST.CDS.3709.
- CDP + trdrd => H2O + dCDP + trdox in the cytosol_0. 2'-Deoxycytidine diphosphate:oxidized-thioredoxin 2'-oxidoreductase (EC 1.17.4.1), encoded by (Lelliottia_amnigena_S13_bc13__testmultiplegenomes.RAST.CDS.5061 and Lelliottia_amnigena_S13_bc13__testmultiplegenomes.RAST.CDS.5060) or Lelliottia_amnigena_S13_bc13__testmultiplegenomes.RAST.CDS.295 or Lelliottia_amnigena_S13_bc13__testmultiplegenomes.RAST.CDS.296.
- ATP + dCDP <=> ADP + dCTP in the cytosol_0. ATP dCDP phosphotransferase (EC 2.7.4.6), encoded by Lelliottia_amnigena_S13_bc13__testmultiplegenomes.RAST.CDS.82 or Lelliottia_amnigena_S13_bc13__testmultiplegenomes.RAST.CDS.83.
- dCTP + Cytidine <=> CMP + H+ + dCDP in the cytosol_0. dCTP:cytidine 5'-phosphotransferase (EC 2.7.1.48), encoded by Lelliottia_amnigena_S13_bc13__testmultiplegenomes.RAST.CDS.459 or Lelliottia_amnigena_S13_bc13__testmultiplegenomes.RAST.CDS.458.
- ATP + H+ + dCMP <=> ADP + dCDP in the cytosol_0. ATP dCMP phosphotransferase (EC 2.7.4.14, 2.7.4.25), encoded by Lelliottia_amnigena_S13_bc13__testmultiplegenomes.RAST.CDS.2297.
- Uridine + dCTP <=> H+ + UMP + dCDP in the cytosol_0. dCTP:uridine 5'-phosphotransferase (EC 2.7.1.48), encoded by Lelliottia_amnigena_S13_bc13__testmultiplegenomes.RAST.CDS.459 or Lelliottia_amnigena_S13_bc13__testmultiplegenomes.RAST.CDS.458.
- dATP + Uridine <=> H+ + UMP + dADP in the cytosol_0. dATP:uridine 5'-phosphotransferase (EC 2.7.1.48), encoded by Lelliottia_amnigena_S13_bc13__testmultiplegenomes.RAST.CDS.458 or Lelliottia_amnigena_S13_bc13__testmultiplegenomes.RAST.CDS.459.
- H2O + UMP => Phosphate + Uridine in the cytosol_0. Uridine 5'-monophosphate phosphohydrolase (EC 3.1.3.5), encoded by (Lelliottia_amnigena_S13_bc13__testmultiplegenomes.RAST.CDS.4990 or Lelliottia_amnigena_S13_bc13__testmultiplegenomes.RAST.CDS.103 or Lelliottia_amnigena_S13_bc13__testmultiplegenomes.RAST.CDS.4989 or Lelliottia_amnigena_S13_bc13__testmultiplegenomes.RAST.CDS.4049) or (Lelliottia_amnigena_S13_bc13__testmultiplegenomes.RAST.CDS.2331 or Lelliottia_amnigena_S13_bc13__testmultiplegenomes.RAST.CDS.2786 or Lelliottia_amnigena_S13_bc13__testmultiplegenomes.RAST.CDS.2330) or (Lelliottia_amnigena_S13_bc13__testmultiplegenomes.RAST.CDS.4989 or Lelliottia_amnigena_S13_bc13__testmultiplegenomes.RAST.CDS.4990).
- Uridine + TTP => H+ + UMP + dTDP in the cytosol_0. dTTP:uridine 5'-phosphotransferase (EC 2.7.1.48), encoded by Lelliottia_amnigena_S13_bc13__testmultiplegenomes.RAST.CDS.459 or Lelliottia_amnigena_S13_bc13__testmultiplegenomes.RAST.CDS.458.
- dGTP + Uridine <=> H+ + UMP + dGDP in the cytosol_0. dGTP:uridine 5'-phosphotransferase (EC 2.7.1.48), encoded by Lelliottia_amnigena_S13_bc13__testmultiplegenomes.RAST.CDS.459 or Lelliottia_amnigena_S13_bc13__testmultiplegenomes.RAST.CDS.458.
- ATP + H+ + UMP <=> ADP + UDP in the cytosol_0. ATP UMP phosphotransferase (EC 2.7.4.14, 2.7.4.22, 2.7.4.4), encoded by Lelliottia_amnigena_S13_bc13__testmultiplegenomes.RAST.CDS.3037.
- Uridine + dUTP <=> H+ + UMP + dUDP in the cytosol_0. dUTP:uridine 5'-phosphotransferase (EC 2.7.1.48), encoded by Lelliottia_amnigena_S13_bc13__testmultiplegenomes.RAST.CDS.458 or Lelliottia_amnigena_S13_bc13__testmultiplegenomes.RAST.CDS.459.
- ITP + Uridine <=> H+ + IDP + UMP in the cytosol_0. ITP:uridine 5'-phosphotransferase (EC 2.7.1.48), encoded by Lelliottia_amnigena_S13_bc13__testmultiplegenomes.RAST.CDS.458 or Lelliottia_amnigena_S13_bc13__testmultiplegenomes.RAST.CDS.459.
- ITP + Cytidine <=> CMP + H+ + IDP in the cytosol_0. ITP:cytidine 5'-phosphotransferase (EC 2.7.1.48), encoded by Lelliottia_amnigena_S13_bc13__testmultiplegenomes.RAST.CDS.458 or Lelliottia_amnigena_S13_bc13__testmultiplegenomes.RAST.CDS.459.
- dUTP + Cytidine <=> CMP + H+ + dUDP in the cytosol_0. dUTP:cytidine 5'-phosphotransferase (EC 2.7.1.48), encoded by Lelliottia_amnigena_S13_bc13__testmultiplegenomes.RAST.CDS.459 or Lelliottia_amnigena_S13_bc13__testmultiplegenomes.RAST.CDS.458.
- ATP + dUDP <=> ADP + dUTP in the cytosol_0. ATP dUDP phosphotransferase (EC 2.7.4.6), encoded by Lelliottia_amnigena_S13_bc13__testmultiplegenomes.RAST.CDS.83 or Lelliottia_amnigena_S13_bc13__testmultiplegenomes.RAST.CDS.82.
- H2O + dUTP => PPi + 2 H+ + dUMP in the cytosol_0. dUTP nucleotidohydrolase (EC 3.6.1.19, 3.6.1.23), encoded by Lelliottia_amnigena_S13_bc13__testmultiplegenomes.RAST.CDS.3733.
- ATP + H+ + dUMP <=> ADP + dUDP in the cytosol_0. ATP dUMP phosphotransferase (EC 2.7.4.4, 2.7.4.9), encoded by Lelliottia_amnigena_S13_bc13__testmultiplegenomes.RAST.CDS.2074.
- H2O + dUMP => Phosphate + Deoxyuridine in the cytosol_0. 2 Deoxyuridine 5 monophosphate phosphohydrolase (EC 3.1.3.5), encoded by (Lelliottia_amnigena_S13_bc13__testmultiplegenomes.RAST.CDS.4989 or Lelliottia_amnigena_S13_bc13__testmultiplegenomes.RAST.CDS.4990) or (Lelliottia_amnigena_S13_bc13__testmultiplegenomes.RAST.CDS.4990 or Lelliottia_amnigena_S13_bc13__testmultiplegenomes.RAST.CDS.4989) or (Lelliottia_amnigena_S13_bc13__testmultiplegenomes.RAST.CDS.2786 or Lelliottia_amnigena_S13_bc13__testmultiplegenomes.RAST.CDS.2330 or Lelliottia_amnigena_S13_bc13__testmultiplegenomes.RAST.CDS.2331) or (Lelliottia_amnigena_S13_bc13__testmultiplegenomes.RAST.CDS.4049 or Lelliottia_amnigena_S13_bc13__testmultiplegenomes.RAST.CDS.103 or Lelliottia_amnigena_S13_bc13__testmultiplegenomes.RAST.CDS.4989 or Lelliottia_amnigena_S13_bc13__testmultiplegenomes.RAST.CDS.4990).
- ATP + Deoxyuridine => ADP + H+ + dUMP in the cytosol_0. ATP:deoxyuridine 5'-phosphotransferase (EC 2.7.1.21), encoded by Lelliottia_amnigena_S13_bc13__testmultiplegenomes.RAST.CDS.952.
- 5-10-Methylenetetrahydrofolate + dUMP => dTMP + Dihydrofolate in the cytosol_0. 5,10-Methylenetetrahydrofolate:dUMP C-methyltransferase (EC 2.1.1.45), encoded by Lelliottia_amnigena_S13_bc13__testmultiplegenomes.RAST.CDS.4920.
- H2O + dTMP => Phosphate + Thymidine in the cytosol_0. Thymidylate 5'-phosphohydrolase (EC 3.1.3.35, 3.1.3.5), encoded by (Lelliottia_amnigena_S13_bc13__testmultiplegenomes.RAST.CDS.4049 or Lelliottia_amnigena_S13_bc13__testmultiplegenomes.RAST.CDS.103 or Lelliottia_amnigena_S13_bc13__testmultiplegenomes.RAST.CDS.4989 or Lelliottia_amnigena_S13_bc13__testmultiplegenomes.RAST.CDS.4990) or (Lelliottia_amnigena_S13_bc13__testmultiplegenomes.RAST.CDS.2786 or Lelliottia_amnigena_S13_bc13__testmultiplegenomes.RAST.CDS.2330 or Lelliottia_amnigena_S13_bc13__testmultiplegenomes.RAST.CDS.2331) or (Lelliottia_amnigena_S13_bc13__testmultiplegenomes.RAST.CDS.4990 or Lelliottia_amnigena_S13_bc13__testmultiplegenomes.RAST.CDS.4989).
- Phosphate + Thymidine <=> Thymine + deoxyribose-1-phosphate in the cytosol_0. thymidine phosphate deoxy alpha D ribosyltransferase (EC 2.4.2.2, 2.4.2.4), encoded by Lelliottia_amnigena_S13_bc13__testmultiplegenomes.RAST.CDS.3229.
- Phosphate + Deoxyuridine <=> Uracil + deoxyribose-1-phosphate in the cytosol_0. deoxyuridine:orthophosphate 2-deoxy-D-ribosyltransferase (EC 2.4.2.1, 2.4.2.23, 2.4.2.3), encoded by Lelliottia_amnigena_S13_bc13__testmultiplegenomes.RAST.CDS.3227.
- Uracil + PRPP => PPi + H+ + UMP in the cytosol_0. UMP diphosphate phospho alpha D ribosyltransferase (EC 2.4.2.9), encoded by Lelliottia_amnigena_S13_bc13__testmultiplegenomes.RAST.CDS.109.
- H2O + Uridine <=> Uracil + D-Ribose in the cytosol_0. Uridine ribohydrolase (EC 3.2.2.3, 3.2.2.8), encoded by Lelliottia_amnigena_S13_bc13__testmultiplegenomes.RAST.CDS.2585.
- Phosphate + Uridine <=> Uracil + Ribose 1-phosphate in the cytosol_0. Uridine phosphate alpha D ribosyltransferase (EC 2.4.2.2, 2.4.2.3), encoded by Lelliottia_amnigena_S13_bc13__testmultiplegenomes.RAST.CDS.4098.
- O2 + Uracil + FMNH2 => FMN + (2Z)-3-(carbamoylamino)prop-2-eneperoxoic acid in the cytosol_0. uracil FMNH2 oxygen oxidoreductase uracil hydroxylating ring opening (EC 1.14.99.46), encoded by Lelliottia_amnigena_S13_bc13__testmultiplegenomes.RAST.CDS.2168.
- H2O + (2Z)-3-(carbamoylamino)prop-2-eneperoxoic acid <=> H+ + Carbamate + (2Z)-3-aminoprop-2-eneperoxoic acid in the cytosol_0. (Z)-3-ureidoacrylate-peracid amidohydrolase (EC 3.5.1.-, 3.5.1.110), encoded by Lelliottia_amnigena_S13_bc13__testmultiplegenomes.RAST.CDS.2169 or Lelliottia_amnigena_S13_bc13__testmultiplegenomes.RAST.CDS.2170.
- H2O + (2Z)-3-(carbamoylamino)prop-2-enoate <=> H+ + Carbamate + (2Z)-3-aminoprop-2-enoate in the cytosol_0. Ureidoacrylate amidohydrolase (EC 3.5.1.110), encoded by Lelliottia_amnigena_S13_bc13__testmultiplegenomes.RAST.CDS.2170 or Lelliottia_amnigena_S13_bc13__testmultiplegenomes.RAST.CDS.2169.
- H2O + H+ + (2Z)-3-aminoprop-2-enoate => NH3 + 3-Oxopropanoate in the cytosol_0. R09983 (EC 3.5.1.-), encoded by Lelliottia_amnigena_S13_bc13__testmultiplegenomes.RAST.CDS.2172.
- NADP + Hydracrylic acid <=> NADPH + H+ + 3-Oxopropanoate in the cytosol_0. 3 hydroxypropionate NADP plus oxidoreductase (EC 1.1.1.-, 1.1.1.298), encoded by Lelliottia_amnigena_S13_bc13__testmultiplegenomes.RAST.CDS.2173 or Lelliottia_amnigena_S13_bc13__testmultiplegenomes.RAST.CDS.1553.
- H2O + Cytidine <=> D-Ribose + Cytosine in the cytosol_0. Cytidine ribohydrolase (EC 3.2.2.3, 3.2.2.8), encoded by Lelliottia_amnigena_S13_bc13__testmultiplegenomes.RAST.CDS.2585.
- H2O + H+ + Cytosine => NH3 + Uracil in the cytosol_0. Cytosine aminohydrolase (EC 3.5.4.1), encoded by Lelliottia_amnigena_S13_bc13__testmultiplegenomes.RAST.CDS.4305.
- H2O + CMP <=> ribose-5-phosphate + Cytosine in the cytosol_0. Cytidine 5 monophosphate phosphoribohydrolase (EC 3.2.2.10), encoded by Lelliottia_amnigena_S13_bc13__testmultiplegenomes.RAST.CDS.4947.
- ATP + Thymidine => ADP + H+ + dTMP in the cytosol_0. ATP:thymidine 5'-phosphotransferase (EC 2.7.1.21), encoded by Lelliottia_amnigena_S13_bc13__testmultiplegenomes.RAST.CDS.952.
- ATP + H+ + dTMP <=> ADP + dTDP in the cytosol_0. ATP:dTMP phosphotransferase (EC 2.7.4.12, 2.7.4.13, 2.7.4.9), encoded by Lelliottia_amnigena_S13_bc13__testmultiplegenomes.RAST.CDS.2074.
- ATP + dTDP <=> ADP + TTP in the cytosol_0. ATP dTDP phosphotransferase (EC 2.7.4.6), encoded by Lelliottia_amnigena_S13_bc13__testmultiplegenomes.RAST.CDS.82 or Lelliottia_amnigena_S13_bc13__testmultiplegenomes.RAST.CDS.83.
- TTP + Cytidine => CMP + H+ + dTDP in the cytosol_0. dTTP:cytidine 5'-phosphotransferase (EC 2.7.1.48), encoded by Lelliottia_amnigena_S13_bc13__testmultiplegenomes.RAST.CDS.458 or Lelliottia_amnigena_S13_bc13__testmultiplegenomes.RAST.CDS.459.
- dGTP + Cytidine <=> CMP + H+ + dGDP in the cytosol_0. dGTP:cytidine 5'-phosphotransferase (EC 2.7.1.48), encoded by Lelliottia_amnigena_S13_bc13__testmultiplegenomes.RAST.CDS.459 or Lelliottia_amnigena_S13_bc13__testmultiplegenomes.RAST.CDS.458.
- UTP + Uridine => UDP + H+ + UMP in the cytosol_0. UTP:uridine 5'-phosphotransferase (EC 2.7.1.48), encoded by Lelliottia_amnigena_S13_bc13__testmultiplegenomes.RAST.CDS.459 or Lelliottia_amnigena_S13_bc13__testmultiplegenomes.RAST.CDS.458.
- GTP + Uridine => GDP + H+ + UMP in the cytosol_0. GTP:uridine 5'-phosphotransferase (EC 2.7.1.48), encoded by Lelliottia_amnigena_S13_bc13__testmultiplegenomes.RAST.CDS.458 or Lelliottia_amnigena_S13_bc13__testmultiplegenomes.RAST.CDS.459.
- ATP + Uridine => ADP + H+ + UMP in the cytosol_0. ATP:uridine 5'-phosphotransferase (EC 2.7.1.48), encoded by Lelliottia_amnigena_S13_bc13__testmultiplegenomes.RAST.CDS.458 or Lelliottia_amnigena_S13_bc13__testmultiplegenomes.RAST.CDS.459.
- dATP + Cytidine <=> CMP + H+ + dADP in the cytosol_0. dATP:cytidine 5'-phosphotransferase (EC 2.7.1.48), encoded by Lelliottia_amnigena_S13_bc13__testmultiplegenomes.RAST.CDS.458 or Lelliottia_amnigena_S13_bc13__testmultiplegenomes.RAST.CDS.459.
- H2O + H+ + dCTP => NH3 + dUTP in the cytosol_0. dCTP aminohydrolase (EC 3.5.4.13), encoded by Lelliottia_amnigena_S13_bc13__testmultiplegenomes.RAST.CDS.460 or Lelliottia_amnigena_S13_bc13__testmultiplegenomes.RAST.CDS.461.
- NADPH + H+ + trdox <=> NADP + trdrd in the cytosol_0. NADPH oxidized thioredoxin oxidoreductase (EC 1.6.4.5, 1.8.1.9), encoded by Lelliottia_amnigena_S13_bc13__testmultiplegenomes.RAST.CDS.2319.
- CTP + trdrd => H2O + dCTP + trdox in the cytosol_0. 2 Deoxyuridine 5 triphosphate oxydized thioredoxin 2 oxidoreductase (EC 1.17.4.2), encoded by Lelliottia_amnigena_S13_bc13__testmultiplegenomes.RAST.CDS.3362.
- UTP + trdrd => H2O + dUTP + trdox in the cytosol_0. 2 Deoxyuridine 5 triphosphate oxydized thioredoxin 2 oxidoreductase (EC 1.17.4.2), encoded by Lelliottia_amnigena_S13_bc13__testmultiplegenomes.RAST.CDS.3362.
- UDP + trdrd => H2O + dUDP + trdox in the cytosol_0. 2 Deoxyuridine 5 diphosphate oxidized thioredoxin 2 oxidoreductase (EC 1.17.4.1), encoded by (Lelliottia_amnigena_S13_bc13__testmultiplegenomes.RAST.CDS.5061 and Lelliottia_amnigena_S13_bc13__testmultiplegenomes.RAST.CDS.5060) or Lelliottia_amnigena_S13_bc13__testmultiplegenomes.RAST.CDS.295 or Lelliottia_amnigena_S13_bc13__testmultiplegenomes.RAST.CDS.296.
- ATP + CDP <=> ADP + CTP in the cytosol_0. ATP CDP phosphotransferase (EC 2.7.4.6), encoded by Lelliottia_amnigena_S13_bc13__testmultiplegenomes.RAST.CDS.82 or Lelliottia_amnigena_S13_bc13__testmultiplegenomes.RAST.CDS.83.
- H2O + CTP + H+ => NH3 + UTP in the cytosol_0. CTP aminohydrolase (EC 3.5.4.13), encoded by Lelliottia_amnigena_S13_bc13__testmultiplegenomes.RAST.CDS.460 or Lelliottia_amnigena_S13_bc13__testmultiplegenomes.RAST.CDS.461.
- H2O + UTP => PPi + 2 H+ + UMP in the cytosol_0. Uridine triphosphate pyrophosphohydrolase (EC 3.6.1.19, 3.6.1.8), encoded by Lelliottia_amnigena_S13_bc13__testmultiplegenomes.RAST.CDS.4963.
- H2O + ATP + L-Glutamine + UTP => ADP + Phosphate + L-Glutamate + CTP + 2 H+ in the cytosol_0. UTP L glutamine amido ligase ADP forming (EC 6.3.4.2), encoded by Lelliottia_amnigena_S13_bc13__testmultiplegenomes.RAST.CDS.4966 or Lelliottia_amnigena_S13_bc13__testmultiplegenomes.RAST.CDS.4965 or Lelliottia_amnigena_S13_bc13__testmultiplegenomes.RAST.CDS.4964.
- H2O + CTP => PPi + CMP + 2 H+ in the cytosol_0. CTP diphosphohydrolase diphosphate forming (EC 3.6.1.-, 3.6.1.65, 3.6.1.8), encoded by Lelliottia_amnigena_S13_bc13__testmultiplegenomes.RAST.CDS.4963.
- ATP + NH3 + UTP => ADP + Phosphate + CTP + 2 H+ in the cytosol_0. UTP:ammonia ligase(ADP-forming) (EC 6.3.4.2), encoded by Lelliottia_amnigena_S13_bc13__testmultiplegenomes.RAST.CDS.4966 or Lelliottia_amnigena_S13_bc13__testmultiplegenomes.RAST.CDS.4964 or Lelliottia_amnigena_S13_bc13__testmultiplegenomes.RAST.CDS.4965.
- UTP + Cytidine => UDP + CMP + H+ in the cytosol_0. UTP:cytidine 5'-phosphotransferase (EC 2.7.1.48), encoded by Lelliottia_amnigena_S13_bc13__testmultiplegenomes.RAST.CDS.458 or Lelliottia_amnigena_S13_bc13__testmultiplegenomes.RAST.CDS.459.
- ATP + UDP <=> ADP + UTP in the cytosol_0. ATP UDP phosphotransferase (EC 2.7.4.6), encoded by Lelliottia_amnigena_S13_bc13__testmultiplegenomes.RAST.CDS.83 or Lelliottia_amnigena_S13_bc13__testmultiplegenomes.RAST.CDS.82.
- ATP + 2'-Deoxy-5-hydroxymethylcytidine-5'-diphosphate => ADP + 2'-Deoxy-5-hydroxymethylcytidine-5'-triphosphate in the cytosol_0. ATP 2 deoxy 5 hydroxymethylcytidine 5 diphosphate phosphotransferase (EC 2.7.4.6), encoded by Lelliottia_amnigena_S13_bc13__testmultiplegenomes.RAST.CDS.83 or Lelliottia_amnigena_S13_bc13__testmultiplegenomes.RAST.CDS.82.
- H2O + dCMP => Phosphate + Deoxycytidine in the cytosol_0. 2'-Deoxycytidine 5'-monophosphate phosphohydrolase (EC 3.1.3.-, 3.1.3.5), encoded by (Lelliottia_amnigena_S13_bc13__testmultiplegenomes.RAST.CDS.4989 or Lelliottia_amnigena_S13_bc13__testmultiplegenomes.RAST.CDS.4990) or (Lelliottia_amnigena_S13_bc13__testmultiplegenomes.RAST.CDS.2786 or Lelliottia_amnigena_S13_bc13__testmultiplegenomes.RAST.CDS.2330 or Lelliottia_amnigena_S13_bc13__testmultiplegenomes.RAST.CDS.2331) or (Lelliottia_amnigena_S13_bc13__testmultiplegenomes.RAST.CDS.103 or Lelliottia_amnigena_S13_bc13__testmultiplegenomes.RAST.CDS.4049 or Lelliottia_amnigena_S13_bc13__testmultiplegenomes.RAST.CDS.4989 or Lelliottia_amnigena_S13_bc13__testmultiplegenomes.RAST.CDS.4990).
- H2O + H+ + Deoxycytidine => NH3 + Deoxyuridine in the cytosol_0. Deoxycytidine aminohydrolase (EC 3.5.4.14, 3.5.4.5), encoded by Lelliottia_amnigena_S13_bc13__testmultiplegenomes.RAST.CDS.359.
- H2O + UDP-glucose => 2 H+ + Glucose-1-phosphate + UMP in the cytosol_0. UDP glucose glucophosphohydrolase (EC 3.6.1.45, 3.6.1.8, 3.6.1.9), encoded by Lelliottia_amnigena_S13_bc13__testmultiplegenomes.RAST.CDS.2786.
- PRPP + Orotate => PPi + H+ + Orotidylic acid in the cytosol_0. Orotidine 5 phosphate diphosphate phospho alpha D ribosyl transferase (EC 2.4.2.10), encoded by Lelliottia_amnigena_S13_bc13__testmultiplegenomes.RAST.CDS.3736.
- H+ + Orotidylic acid => CO2 + UMP in the cytosol_0. orotidine 5 phosphate carboxy lyase UMP forming (EC 4.1.1.23), encoded by Lelliottia_amnigena_S13_bc13__testmultiplegenomes.RAST.CDS.1090.
- H2O + S-Dihydroorotate <=> H+ + N-Carbamoyl-L-aspartate in the cytosol_0. (S)-Dihydroorotate amidohydrolase (EC 3.5.2.3), encoded by Lelliottia_amnigena_S13_bc13__testmultiplegenomes.RAST.CDS.2124.
- H2O + 2',3'-Cyclic CMP => H+ + 3'-CMP in the cytosol_0. 2',3'-Cyclic CMP 3'-nucleotidohydrolase (EC 3.1.4.16), encoded by Lelliottia_amnigena_S13_bc13__testmultiplegenomes.RAST.CDS.3407 or Lelliottia_amnigena_S13_bc13__testmultiplegenomes.RAST.CDS.3406 or Lelliottia_amnigena_S13_bc13__testmultiplegenomes.RAST.CDS.3405.
- H2O + CMP => Phosphate + Cytidine in the cytosol_0. Cytidine-5'-monophosphate phosphohydrolase (EC 3.1.3.5, 3.1.3.91), encoded by (Lelliottia_amnigena_S13_bc13__testmultiplegenomes.RAST.CDS.4990 or Lelliottia_amnigena_S13_bc13__testmultiplegenomes.RAST.CDS.103 or Lelliottia_amnigena_S13_bc13__testmultiplegenomes.RAST.CDS.4049 or Lelliottia_amnigena_S13_bc13__testmultiplegenomes.RAST.CDS.4989) or (Lelliottia_amnigena_S13_bc13__testmultiplegenomes.RAST.CDS.2786 or Lelliottia_amnigena_S13_bc13__testmultiplegenomes.RAST.CDS.2330 or Lelliottia_amnigena_S13_bc13__testmultiplegenomes.RAST.CDS.2331) or (Lelliottia_amnigena_S13_bc13__testmultiplegenomes.RAST.CDS.4990 or Lelliottia_amnigena_S13_bc13__testmultiplegenomes.RAST.CDS.4989).
- GTP + Cytidine => GDP + CMP + H+ in the cytosol_0. GTP:cytidine 5'-phosphotransferase (EC 2.7.1.-, 2.7.1.48), encoded by Lelliottia_amnigena_S13_bc13__testmultiplegenomes.RAST.CDS.459 or Lelliottia_amnigena_S13_bc13__testmultiplegenomes.RAST.CDS.458.
- ATP + Cytidine => ADP + CMP + H+ in the cytosol_0. ATP:cytidine 5'-phosphotransferase (EC 2.7.1.-, 2.7.1.213, 2.7.1.48), encoded by Lelliottia_amnigena_S13_bc13__testmultiplegenomes.RAST.CDS.458 or Lelliottia_amnigena_S13_bc13__testmultiplegenomes.RAST.CDS.459.
- H2O + H+ + Cytidine => NH3 + Uridine in the cytosol_0. Cytidine aminohydrolase (EC 3.5.4.5), encoded by Lelliottia_amnigena_S13_bc13__testmultiplegenomes.RAST.CDS.359.
- H2O + 2',3'-Cyclic UMP => H+ + 3'-UMP in the cytosol_0. 2',3'-Cyclic UMP 3'-nucleotidohydrolase (EC 3.1.4.16), encoded by Lelliottia_amnigena_S13_bc13__testmultiplegenomes.RAST.CDS.3407 or Lelliottia_amnigena_S13_bc13__testmultiplegenomes.RAST.CDS.3406 or Lelliottia_amnigena_S13_bc13__testmultiplegenomes.RAST.CDS.3405.
- H2O + H+ + 5-Methylcytosine => NH3 + Thymine in the cytosol_0. 5-Methylcytosine aminohydrolase (EC 3.5.4.1), encoded by Lelliottia_amnigena_S13_bc13__testmultiplegenomes.RAST.CDS.4305.
- H2O + UDP => Phosphate + 2 H+ + UMP in the cytosol_0. UDP phosphohydrolase (EC 3.6.1.5, 3.6.1.6), encoded by Lelliottia_amnigena_S13_bc13__testmultiplegenomes.RAST.CDS.3709.
- H2O + 2 ATP + L-Glutamine + H2CO3 => 2 ADP + Phosphate + L-Glutamate + 2 H+ + Carbamoylphosphate in the cytosol_0. hydrogen carbonate L glutamine amido ligase ADP forming carbamate phosphorylating (EC 6.3.5.5), encoded by Lelliottia_amnigena_S13_bc13__testmultiplegenomes.RAST.CDS.3172 and Lelliottia_amnigena_S13_bc13__testmultiplegenomes.RAST.CDS.3173.
- L-Aspartate + Carbamoylphosphate => Phosphate + H+ + N-Carbamoyl-L-aspartate in the cytosol_0. Carbamoyl-phosphate:L-aspartate carbamoyltransferase (EC 2.1.3.2), encoded by Lelliottia_amnigena_S13_bc13__testmultiplegenomes.RAST.CDS.3347 or Lelliottia_amnigena_S13_bc13__testmultiplegenomes.RAST.CDS.3348.